Organism: Zea mays CML277
Source: MaizeGDB_E2P2_CML277 E2P2 pathway table (computationally predicted pathway/genome database)

Reactions in order:
1. (R)-4'-phosphopantothenate + L-cysteine + ATP => H+ + (R)-4'-phosphopantothenoyl-L-cysteine + diphosphate + AMP (EC 6.3.2.51)
   no enzyme is linked to this step in the database
2. H+ + (R)-4'-phosphopantothenoyl-L-cysteine => 4'-phosphopantetheine + CO2 (EC 4.1.1.36)
   enzyme: phosphopantothenoylcysteine decarboxylase, encoded by Zm00024ab005480, Zm00024ab122700, Zm00024ab381930
3. H+ + 4'-phosphopantetheine + ATP => 3'-dephospho-CoA + diphosphate (EC 2.7.7.3)
   enzyme: pantetheine-phosphate adenylyltransferase, encoded by Zm00024ab234980, Zm00024ab306990
4. 3'-dephospho-CoA + ATP => coenzyme A + ADP + H+ (EC 2.7.1.24)
   enzyme: dephospho-CoA kinase, encoded by Zm00024ab041640, Zm00024ab348490

Genes (7): Zm00024ab005480, Zm00024ab122700, Zm00024ab381930, Zm00024ab234980, Zm00024ab306990, Zm00024ab041640, Zm00024ab348490

Pathway name: coenzyme A biosynthesis II (eukaryotic)

Identifier: PWY-7851
Synonyms: CoA biosynthesis
Pathway class: Coenzyme A Biosynthesis
Linked pathways: (R)-4'-phosphopantothenate -> phosphopantothenate biosynthesis I
Evidence in the reference record: computational

Summary (from the reference record of this pathway):
General Background Coenzyme A (CoA) is a cofactor of ubiquitous occurrence in plants, bacteria, and animals needed in a large number of enzymatic reactions central to intermediary metabolism, including the oxidation of fatty acids, carbohydrates, and amino acids. Coenzyme A is the common acyl carrier in prokaryotic and eukaryotic cells required for a multitude of reactions for both biosynthetic and degradative pathways amongst others forming derivatives that are key intermediates in energy metabolism [PMID 16415216]. The biosynthesis of CoA is of equal importance with regard to its recognition as a target for antibacterial drug discovery and to the association of human neurodegenerative disorder with mutations in EC 2.7.1.33, pantothenate kinase [PMID 15893380]. About This Pathway The CoA biosynthesis precursor 3-methyl-2-oxobutanoate is an intermediate in the synthesis of L-valine (see L-valine biosynthesis). This compound is converted in two steps to (R)-pantoate, as shown in phosphopantothenate biosynthesis I. The latter is converted into (R)-4'-phosphopantothenate is two steps, involving a β-alanine ligase and a kinase. In most organsims the ligase acts before the kinase (EC 6.3.2.1, pantoate—β-alanine ligase (AMP-forming) followed by EC 2.7.1.33, pantothenate kinase, as described in phosphopantothenate biosynthesis I and phosphopantothenate biosynthesis II. However, in archaea the order is reversed, and EC 2.7.1.169, pantoate kinase acts before EC 6.3.2.36, 4-phosphopantoate—β-alanine ligase, as described in phosphopantothenate biosynthesis III (archaebacteria). The kinases are feedback inhibited by CoA itself, accounting for the primary regulatory mechanism of CoA biosynthesis. The addition of L-cysteine to (R)-4'-phosphopantothenate, resulting in the formation of (R)-4'-phosphopantothenoyl-L-cysteine (PPC), is followed by decarboxylation of PPC to 4'-phosphopantetheine. The ultimate reaction is catalyzed by EC 2.7.1.24, dephospho-CoA kinase, which converts 4'-phosphopantetheine to CoA. All enzymes of this pathway are essential for growth. The reactions in the biosynthetic route towards CoA are identical in most organisms, although there are differences in the functionality of the involved enzymes. In plants every step is catalyzed by single monofunctional enzymes, whereas in bacteria and mammals bifunctional enzymes are often employed [PMID 16415216]. About this pathway in yeast The conversion of (R)-4'-phosphopantothenoyl-L-cysteine to 4'-phosphopantetheine is catalyzed by EC 4.1.1.36, phosphopantothenoylcysteine decarboxylase. In Saccharomyces cerevisiae this is a unique heterotrimeric enzyme encoded by three genes, CAB3, SIS2 and VHS3 which although similar in structure are irreplaceable and fulfill distinctive essential functions in the protein complex. Two of the three genes, SIS2 and VHS3, are moonlighting proteins which are not only involved as PPCDC subunits in CoA biosynthesis but also known to be inhibitors/negative regulators of the serine/threonine protein phosphatase Ppz1 [PMID 9636153, 11856338, 15192104]. Hence, this enzyme complex stands as an example of cross-talks between metabolic and signaling pathways indicating the possibility of exerting regulatory influence from one pathway to another [PMID 19915531].
